Rimkla
Organism: Mus musculus (translated from human by orthology)
Evidence: text mining, prediction, high-throughput screens or automatic expansion of pathway diagrams; not curated as such by hand
Identifier: Q6PFX8
Protein name: N-acetylaspartylglutamate synthase A

Text-mined or predicted regulation:
1. Transcription factors without a cited paper, each regulates transcription of Rimkla: E2f4, Egr1, Mitf, Prdm14, Stat1 [PAZAR, DoRothEA confidence D]